One subsystem of AGORA2 Aggregatibacter aphrophilus F0387, a genome-scale metabolic model of Aggregatibacter aphrophilus F0387, version 2.01: 74 reactions and 50 genes.

- 2,3-cyclic UMP(1-) + H2O → 3-UMP(2-) + H+ in the cytosol. 2,3-Cyclic UMP 3-nucleotidohydrolase (EC 3.1.4.16), encoded by HMPREF9335_RS06170 or WP_005700890.1 or HMPREF9335_RS07665.
- 2,3-Cyclic CMP + H2O → 3-cmp + H+ in the cytosol. 2,3-Cyclic CMP 3-nucleotidohydrolase (EC 3.1.4.16), encoded by HMPREF9335_RS06170 or WP_005700890.1 or HMPREF9335_RS07665.
- 2,3-Cyclic AMP + H2O → 3-AMP(2-) + H+ in the cytosol. 2,3-Cyclic AMP 3-nucleotidohydrolase (EC 3.1.4.16), encoded by WP_005700890.1 or HMPREF9335_RS07665 or HMPREF9335_RS06170.
- 2,3-Cyclic GMP + H2O → 3-GMP + H+ in the cytosol. 2,3-Cyclic GMP 3-nucleotidohydrolase (EC 3.1.4.16), encoded by HMPREF9335_RS06170 or HMPREF9335_RS07665 or WP_005700890.1.
- AMP + ATP ⇌ 2 ADP in the cytosol. Adenylate Kinase (EC 2.7.4.3), encoded by 679198.3.8_17.peg.
- AMP + triphosphate(5-) ⇌ ADP + Diphosphate in the cytosol. adenylate kinase (Inorganic triphosphate) (EC 2.7.4.3), encoded by HMPREF9335_RS10455 or WP_005700192.1.
- AMP + GTP ⇌ ADP + GDP in the cytosol. Adentylate Kinase (GTP) (EC 2.7.4.10, 2.7.4.4), encoded by 679198.3.8_17.peg.
- ATP → 3,5-cyclic AMP(1-) + Diphosphate in the cytosol. Adenylate Cyclase (EC 4.6.1.1), encoded by (WP_005702267.1 or HMPREF9335_RS00660 or WP_005702599.1 or HMPREF9335_RS01995) or (HMPREF9335_RS01995 or WP_005702599.1 or HMPREF9335_RS00660 or WP_005702267.1).
- 3,5-cyclic AMP(1-) + H2O → AMP + H+ in the cytosol. 3, 5-Cyclic-Nucleotide Phosphodiesterase (EC 3.1.4.17, 3.1.4.53), encoded by HMPREF9335_RS05675.
- ADPribose + H2O → AMP + 2 H+ + alpha-D-Ribose 5-phosphate in the cytosol. ADPribose Diphosphatase (EC 3.6.1.13), encoded by WP_005701400.1 or HMPREF9335_RS05670.
- L-aspartate + GTP + IMP → N6-(1,2-Dicarboxyethyl)-AMP + GDP + 2 H+ + phosphate in the cytosol. Adenylosuccinate Synthase (EC 6.3.4.4), encoded by 679198.3.969.peg.
- P(1),P(4)-bis(5-adenosyl) tetraphosphate(4-) + H2O → 2 ADP + 2 H+ in the cytosol. Ap4A hydrolase (EC 3.6.1.41), encoded by HMPREF9335_RS03850.
- H2O + adenosine 3,5-bismonophosphate(4-) → AMP + phosphate in the cytosol. 3, 5-Bisphosphate Nucleotidase (EC 3.1.3.7, 3.1.3.97), encoded by HMPREF9335_RS00980.
- 3,5-Cyclic nucleotide + H2O ⇌ Nucleoside 5-phosphate in the cytosol. 3,5-Cyclic-nucleotide 5-nucleotidohydrolase, encoded by HMPREF9335_RS05675.
- ATP + Cytidine → ADP + CMP + H+ in the cytosol. ATPcytidine 5-Phosphotransferase (EC 2.7.1.213, 2.7.1.48), encoded by HMPREF9335_RS07435 or WP_005700948.1.
- Cytidine + GTP → CMP + GDP + H+ in the cytosol. cytidine kinase (GTP) (EC 2.7.1.213, 2.7.1.48), encoded by HMPREF9335_RS07435 or WP_005700948.1.
- ATP + CMP ⇌ ADP + CDP in the cytosol. Cytidylate Kinase (CMP) (EC 2.7.4.14, 2.7.4.25), encoded by WP_005702634.1 or HMPREF9335_RS00515.
- AMP + CTP ⇌ ADP + CDP in the cytosol. adenylate kinase (CTP), encoded by 679198.3.8_17.peg.
- ATP + CDP ⇌ ADP + CTP in the cytosol. Nucleoside-Diphosphate Kinase (ATP:CDP) (EC 2.7.4.6), encoded by HMPREF9335_RS05770 or WP_005701379.1.
- CTP + H2O + H+ → Ammonium + UTP in the cytosol. dCTP deaminase (EC 3.5.4.13), encoded by HMPREF9335_RS07440.
- ATP + Ammonium + UTP → ADP + CTP + 2 H+ + phosphate in the cytosol. CTP Synthase (NH3) (EC 6.3.4.2), encoded by HMPREF9335_RS02810 or (HMPREF9335_RS00195 or WP_005702704.1).
- CTP + Reduced thioredoxin → dCTP + H2O + Oxidized thioredoxin in the cytosol. ribonucleoside-triphosphate reductase (CTP) (EC 1.17.4.2), encoded by HMPREF9335_RS04925.
- AMP + dCTP ⇌ ADP + dCDP in the cytosol. adenylate kinase (dCTP), encoded by 679198.3.8_17.peg.
- ATP + dCMP ⇌ ADP + dCDP in the cytosol. Cytidylate Kinase (dCMP) (EC 2.7.4.13, 2.7.4.14, 2.7.4.25), encoded by WP_005702634.1 or HMPREF9335_RS00515.
- ATP + dCDP ⇌ ADP + dCTP in the cytosol. Nucleoside-Diphosphate Kinase (ATP:dCDP) (EC 2.7.4.6), encoded by HMPREF9335_RS05770 or WP_005701379.1.
- dCTP + H2O + H+ → dUTP + Ammonium in the cytosol. dCTP deaminase (EC 3.5.4.13), encoded by HMPREF9335_RS07440.
- AMP + dUTP ⇌ ADP + dUDP in the cytosol. adenylate kinase (dUTP), encoded by 679198.3.8_17.peg.
- ATP + dUDP ⇌ ADP + dUTP in the cytosol. Nucleoside-Diphosphate Kinase (ATP:dUDP) (EC 2.7.4.6), encoded by HMPREF9335_RS05770 or WP_005701379.1.
- ATP + dUMP ⇌ ADP + dUDP in the cytosol. ATP:dUMP Phosphotransferase (EC 3.2.1.18), encoded by (HMPREF9335_RS06395 or WP_005701220.1) or WP_005701339.1.
- Cytidine + UTP → CMP + H+ + UDP in the cytosol. UTPcytidine 5-phosphotransferase (EC 2.7.1.48), encoded by HMPREF9335_RS07435 or WP_005700948.1.
- ATP + UDP ⇌ ADP + UTP in the cytosol. Nucleoside-Diphosphate Kinase (ATP:UDP) (EC 2.7.4.6), encoded by 679198.3.977_16.peg.
- Reduced thioredoxin + UTP → dUTP + H2O + Oxidized thioredoxin in the cytosol. ribonucleoside-triphosphate reductase (UTP) (EC 1.17.4.2), encoded by HMPREF9335_RS04925.
- AMP + UTP ⇌ ADP + UDP in the cytosol. Uridine triphosphate:AMP phosphotransferase (EC 2.7.4.10), encoded by 679198.3.8_17.peg.
- CDP + Reduced thioredoxin → dCDP + H2O + Oxidized thioredoxin in the cytosol. Ribonucleoside-Diphosphate Reductase (CDP) (EC 1.17.4.1), encoded by (HMPREF9335_RS09040 or HMPREF9335_RS09650) or (HMPREF9335_RS09645 or HMPREF9335_RS09045).
- ATP + dGMP ⇌ ADP + dGDP in the cytosol. Deoxyguanylate Kinase (dGMP:ATP) (EC 2.7.4.12, 2.7.4.13, 2.7.4.8), encoded by (WP_005701220.1 or HMPREF9335_RS06395) or (WP_005701220.1 or HMPREF9335_RS06395).
- AMP + dGTP ⇌ ADP + dGDP in the cytosol. adenylate kinase (dGTP), encoded by 679198.3.8_17.peg.
- ATP + dGDP ⇌ ADP + dGTP in the cytosol. Nucleoside-Diphosphate Kinase (ATP:dGDP) (EC 2.7.4.6), encoded by HMPREF9335_RS05770 or WP_005701379.1.
- ATP + Deoxyuridine → ADP + dUMP + H+ in the cytosol. Deoxyuridine Kinase (ATP:Deoxyuridine) (EC 2.7.1.145, 2.7.1.21), encoded by HMPREF9335_RS04420 or WP_005701708.1.
- dUMP + 5,10-Methylenetetrahydrofolate → 7,8-Dihydrofolate + dTMP in the cytosol. Thymidylate Synthase (EC 2.1.1.45), encoded by 679198.3.1141_20.peg.
- ATP + dTMP → ADP + dTDP in the cytosol. DTMP Kinase (EC 2.7.4.12, 2.7.4.13, 2.7.4.9), encoded by HMPREF9335_RS05915 or WP_005701339.1.
- AMP + dTTP ⇌ ADP + dTDP in the cytosol. adenylate kinase (dTTP), encoded by 679198.3.8_17.peg.
- ATP + dTDP ⇌ ADP + dTTP in the cytosol. Nucleoside-Diphosphate Kinase (ATP:dTDP) (EC 2.7.4.6), encoded by HMPREF9335_RS05770 or WP_005701379.1.
- Deoxyuridine + phosphate ⇌ 2-Deoxy-D-ribose 1-phosphate + uracil in the cytosol. Deoxyuridine Phosphorylase (EC 2.4.2.1, 2.4.2.2, 2.4.2.3, 2.4.2.4), encoded by HMPREF9335_RS02365 or WP_005702185.1.
- H2O + IMP + NAD+ → H+ + NADH + Xanthosine 5-phosphate in the cytosol. IMP Dehydrogenase (EC 1.1.1.205), encoded by 679198.3.18_19.peg.
- ATP + L-glutamine + H2O + Xanthosine 5-phosphate → AMP + L-glutamate + GMP + 2 H+ + Diphosphate in the cytosol. GMP Synthase (EC 6.3.5.2), encoded by 679198.3.30_17.peg.
- ATP + GMP ⇌ ADP + GDP in the cytosol. Guanylate Kinase (GMP:ATP) (EC 2.7.4.8), encoded by (HMPREF9335_RS06395 or WP_005701220.1) or (HMPREF9335_RS06395 or WP_005701220.1).
- dATP + GMP ⇌ dADP + GDP in the cytosol. guanylate kinase (GMPdATP) (EC 2.7.4.8), encoded by HMPREF9335_RS06395 or WP_005701220.1.
- AMP + dATP ⇌ ADP + dADP in the cytosol. adenylate kinase (dATP), encoded by 679198.3.8_17.peg.
- ATP + dADP ⇌ ADP + dATP in the cytosol. Nucleoside-Diphosphate Kinase (ATP:dADP) (EC 2.7.4.6), encoded by HMPREF9335_RS05770 or WP_005701379.1.
- ATP + dAMP(2-) ⇌ ADP + dADP in the cytosol. ATP:AMP Phosphotransferase Ec:2.7.4.11, encoded by WP_005700192.1 or HMPREF9335_RS10455.
- GMP + H2O → Guanosine + phosphate in the cytosol. 5-Nucleotidase (GMP) (EC 3.1.3.5), encoded by HMPREF9335_RS01345 or HMPREF9335_RS06170.
- Guanosine + H2O + H+ ⇌ Ammonium + xanthosine in the cytosol. Guanosine Aminohydrolase (EC 3.5.4.15), encoded by HMPREF9335_RS02750.
- phosphate + xanthosine ⇌ alpha-D-Ribose 1-phosphate + Xanthine in the cytosol. Purine-Nucleoside Phosphorylase (Xanthosine) (EC 2.4.2.-, 2.4.2.1), encoded by HMPREF9335_RS02365 or HMPREF9335_RS05285 or WP_005702185.1.
- Adenosine + phosphate ⇌ Adenine + alpha-D-Ribose 1-phosphate in the cytosol. Purine-Nucleoside Phosphorylase (Adenosine) (EC 2.4.2.1), encoded by HMPREF9335_RS02365 or WP_005702185.1.
- H2O + Xanthosine 5-phosphate → phosphate + xanthosine in the cytosol. 5-Nucleotidase (XMP) (EC 3.1.3.5), encoded by HMPREF9335_RS01345 or HMPREF9335_RS06170.
- H2O + Inosine → Hypoxanthine + D-ribose in the cytosol. Inosine hydrolase (EC 3.2.2.8), encoded by WP_005701798.1.
- ATP + GDP ⇌ ADP + GTP in the cytosol. Nucleoside-Diphosphate Kinase (ATP:GDP) (EC 2.7.4.6), encoded by HMPREF9335_RS05770 or WP_005701379.1.
- ATP + dIDP ⇌ ADP + dITP(4-) in the cytosol. Nucleoside-Diphosphate Kinase (ATP:DIDP) (EC 2.7.4.6), encoded by WP_005701379.1.
- ATP + Nucleoside phosphate ⇌ ADP + Nucleoside diphosphate in the cytosol. ATP:nucleoside-phosphate phosphotransferase, encoded by WP_005701220.1 or HMPREF9335_RS06395.
- dAMP(2-) + H2O → 2-deoxyadenosine + phosphate in the cytosol. 5-Nucleotidase (dAMP) (EC 3.1.3.5, 3.1.3.89), encoded by HMPREF9335_RS06170 or HMPREF9335_RS01345.
- AMP + H2O → Adenosine + phosphate in the cytosol. 5-Nucleotidase (AMP) (EC 3.1.3.5), encoded by HMPREF9335_RS01345 or HMPREF9335_RS06170.
- Adenosine + ATP → ADP + AMP + H+ in the cytosol. Adenosine Kinase (EC 2.7.1.20, 2.7.1.74), encoded by WP_005701267.1 or HMPREF9335_RS06205.
- dGMP + H2O → Deoxyguanosine + phosphate in the cytosol. 5-Nucleotidase (dGMP) (EC 3.1.3.5, 3.1.3.89), encoded by HMPREF9335_RS01345 or HMPREF9335_RS06170.
- 3,5-cyclic GMP(1-) + H2O → GMP + H+ in the cytosol. 3, 5-Cyclic-Nucleotide Phosphodiesterase (EC 3.1.4.17, 3.1.4.35), encoded by HMPREF9335_RS05675.
- H2O + Guanosine 3,5-bis(diphosphate) → GDP + Diphosphate in the cytosol. guanosine-3,5-bis(diphosphate) 3-diphosphatase (EC 3.1.7.2), encoded by HMPREF9335_RS06385.
- ADP + Reduced thioredoxin → dADP + H2O + Oxidized thioredoxin in the cytosol. Ribonucleoside-Diphosphate Reductase (ADP) (EC 1.17.4.1), encoded by (HMPREF9335_RS09650 or HMPREF9335_RS09040) or (HMPREF9335_RS09045 or HMPREF9335_RS09645).
- GDP + Reduced thioredoxin → dGDP + H2O + Oxidized thioredoxin in the cytosol. Ribonucleoside-Diphosphate Reductase (GDP) (EC 1.17.4.1), encoded by (HMPREF9335_RS09650 or HMPREF9335_RS09040) or (HMPREF9335_RS09045 or HMPREF9335_RS09645).
- Reduced thioredoxin + UDP → dUDP + H2O + Oxidized thioredoxin in the cytosol. Ribonucleoside-Diphosphate Reductase (UDP) (EC 1.17.4.1), encoded by (HMPREF9335_RS09040 or HMPREF9335_RS09650) or (HMPREF9335_RS09645 or HMPREF9335_RS09045).
- ATP + Reduced thioredoxin → dATP + H2O + Oxidized thioredoxin in the cytosol. ribonucleoside-triphosphate reductase (ATP) (EC 1.17.4.2), encoded by HMPREF9335_RS04925.
- GTP + Reduced thioredoxin → dGTP + H2O + Oxidized thioredoxin in the cytosol. ribonucleoside-triphosphate reductase (GTP) (EC 1.17.4.2), encoded by HMPREF9335_RS04925.
- ATP + Thymidine → ADP + dTMP + H+ in the cytosol. Thymidine Kinase (ATP:Thymidine) (EC 2.7.1.145, 2.7.1.21), encoded by WP_005701708.1 or HMPREF9335_RS04420.
- ATP + UMP ⇌ ADP + UDP in the cytosol. UMP Kinase (EC 2.7.4.14, 2.7.4.22, 2.7.4.4), encoded by (WP_005700192.1 or HMPREF9335_RS10455) or (WP_005701220.1 or HMPREF9335_RS06395).
- Cytidine + ITP(3-) → CMP + H+ + IDP(3-) in the cytosol. ITPcytidine 5-phosphotransferase (EC 2.7.4.14), encoded by HMPREF9335_RS00515 or WP_005702634.1.
- ATP + IDP(3-) ⇌ ADP + ITP(3-) in the cytosol. Nucleoside-Diphosphate Kinase (ATP:IDP) (EC 2.7.4.6), encoded by HMPREF9335_RS05770 or WP_005701379.1.

Genes: HMPREF9335_RS06170, WP_005700890.1, HMPREF9335_RS07665, 679198.3.8_17.peg, HMPREF9335_RS10455, WP_005700192.1, WP_005702267.1, HMPREF9335_RS00660, WP_005702599.1, HMPREF9335_RS01995, WP_005701267.1, HMPREF9335_RS06205, WP_005701400.1, HMPREF9335_RS05670, 679198.3.969.peg, HMPREF9335_RS03850, HMPREF9335_RS00980, HMPREF9335_RS05675, HMPREF9335_RS02810, HMPREF9335_RS00195, WP_005702704.1, HMPREF9335_RS07435, WP_005700948.1, HMPREF9335_RS00515, WP_005702634.1, HMPREF9335_RS07440, WP_005701220.1, HMPREF9335_RS06395, HMPREF9335_RS05915, WP_005701339.1, HMPREF9335_RS04420, WP_005701708.1, HMPREF9335_RS02365, WP_005702185.1, 679198.3.30_17.peg, 679198.3.18_19.peg, WP_005701798.1, HMPREF9335_RS05770, WP_005701379.1, 679198.3.977_16.peg, HMPREF9335_RS01345, HMPREF9335_RS06385, HMPREF9335_RS05285, HMPREF9335_RS09650, HMPREF9335_RS09040, HMPREF9335_RS09045, HMPREF9335_RS09645, HMPREF9335_RS04925, 679198.3.1141_20.peg, HMPREF9335_RS02750

Subsystem: Nucleotide interconversion